Gut microbiome atlas model msp_0526: Reactions with no subsystem (part 1 of 2)
Organism: unclassified Clostridiales 4 (metagenomic species pangenome msp_0526)
370 reactions.

1. CoA:NAD+ oxidoreductase, EC 1.8.1.14
   NADH + H+ + CoA-disulfide -> NAD + 2 CoA  (cytosol)

2. glutathione:NAD+ oxidoreductase, EC 1.8.1.7
   NADH + H+ + Oxidized glutathione -> NAD + 2 GSH  (cytosol)

3. Biomass_Bacteria
   54.613 H2O + 59.98 ATP + 0.001787 NAD + 4.5e-05 NADH + 0.000335 NADPH + 0.000112 NADP + 0.000168 CoA + 0.01128 NH3 + 0.000223 FAD + 0.000223 Pyridoxal phosphate + 0.000223 S-Adenosyl-L-methionine + 0.000279 Acetyl-CoA + 0.2557 L-Glutamate + 0.000223 Heme + 0.003008 Mn2+ + 0.5953 Glycine + 0.003008 Zn2+ + 0.4991 L-Alanine + 0.2091 GTP + 0.3334 L-Lysine + 0.2342 L-Aspartate + 0.000223 GSH + 0.00376 Sulfate + 0.2874 L-Arginine + 0.1298 CTP + 0.2557 L-Glutamine + 0.2097 L-Serine + 0.000223 TPP + 0.003008 Cu2+ + 0.1493 L-Methionine + 0.1401 UTP + 0.004512 Ca2+ + 0.05523 L-Tryptophan + 0.18 L-Phenylalanine + 0.134 L-Tyrosine + 3.1e-05 Malonyl-CoA + 9.8e-05 Succinyl-CoA + 0.08899 L-Cysteine + 0.000223 Tetrahydrofolate + 0.004512 Cl- + 0.4378 L-Leucine + 0.02481 dATP + 0.03327 Putrescine + 0.0921 L-Histidine + 0.000223 5-10-Methylenetetrahydrofolate + 0.2148 L-Proline + 0.2342 L-Asparagine + 0.003008 Co2+ + 0.4119 L-Valine + 0.2465 L-Threonine + 0.000223 10-Formyltetrahydrofolate + 0.000223 Chorismate + 0.000223 Riboflavin + 0.02561 dGTP + 0.007519 Mg + 0.006744 Spermidine + 0.2823 L-Isoleucine + 0.000223 5-Methyltetrahydrofolate + 0.02561 dCTP + 0.02481 TTP + 0.000223 Siroheme + 5.5e-05 Bactoprenyl diphosphate + 0.006767 Fe2+ + 0.006767 fe3 + 0.001345 two linked disacharide tripeptide murein units (uncrosslinked, middle of chain) + 0.000605 two disacharide linked murein units, tripeptide crosslinked tetrapeptide (A2pm->D-ala) (middle of chain) + 0.005381 two linked disacharide tetrapeptide murein units (uncrosslinked, middle of chain) + 0.005448 two disacharide linked murein units, tetrapeptide corsslinked tetrapeptide (A2pm->D-ala) (middle of chain) + 0.000673 three disacharide linked murein units (tetrapeptide crosslinked tetrapeptide (A2pm->D-ala) & tetrapeptide corsslinked tetrapeptide (A2pm->D-ala)) (middle of chain) -> 59.81 ADP + 58.8062 Phosphate + 0.7498 PPi + 59.81 H+ + Biomass  (cytosol)

4. Triphosphate phosphohydrolase, EC 3.6.1.25, 3.6.1.1
   Phosphate + PPi -> H2O + Triphosphate  (cytosol)

5. adenylate kinase (Inorganic triphosphate), EC 2.7.4.3
   AMP + H+ + Triphosphate <-> ADP + PPi  (cytosol)

6. S-Adenosyl-L-homocysteine aminohydrolase, EC 3.5.4.28
   NH3 + S-Inosyl-L-homocysteine -> H2O + S-Adenosyl-homocysteine + H+  (cytosol)

7. uroporphyrinogen methyltransferase, EC 2.1.1.107
   2 S-Adenosyl-L-methionine + UroporphyrinogenIII <-> 2 S-Adenosyl-homocysteine + 4 H+ + Sirohydrochlorin  (cytosol)

8. sirohydrochlorin ferrochelatase
   Fe2+ + Sirohydrochlorin <-> 2 H+ + Siroheme  (cytosol)

9. D-Glucose-6-phosphate ketol-isomerase, EC 5.3.1.9
   D-glucose-6-phosphate <-> D-fructose-6-phosphate  (cytosol)

10. Pyrophosphate:D-fructose-6-phosphate 1-phosphotransferase, EC 2.7.1.90
   PPi + D-fructose-6-phosphate -> Phosphate + H+ + D-fructose-1,6-bisphosphate  (cytosol)

11. CTP:D-fructose-6-phosphate 1-phosphotransferase, EC 2.7.1.11
   CTP + D-fructose-6-phosphate -> CDP + D-fructose-1,6-bisphosphate  (cytosol)

12. CTP:pyruvate O2-phosphotransferase, EC 2.7.1.40
   Phosphoenolpyruvate + CDP -> Pyruvate + CTP  (cytosol)

13. Cystathionine L-homocysteine-lyase (deaminating), EC 4.4.1.8
   H2O + Cystathionine <-> NH3 + Pyruvate + Homocysteine  (cytosol)

14. 2-Acetolactate pyruvate-lyase (carboxylating), EC 2.2.1.6
   TPP + ALCTT <-> Pyruvate + 2-Hydroxyethyl-ThPP  (cytosol)

15. rxn05938, EC 1.2.7.1
   CoA + Pyruvate + Oxidizedferredoxin -> CO2 + Acetyl-CoA + H+ + Reducedferredoxin  (cytosol)

16. Acetyl-CoA:maltose O-acetyltransferase, EC 2.3.1.79
   Acetyl-CoA + Maltose -> CoA + Acetyl-maltose  (cytosol)

17. Acetyl-CoA:chloramphenicol O3-acetyltransferase, EC 2.3.1.28
   Acetyl-CoA + Chloramphenicol -> CoA + Chloramphenicol 3-acetate  (cytosol)

18. Acyl-CoA:beta-D-galactoside 6-acetyltransferase, EC 2.3.1.18
   Acetyl-CoA + beta-D-Galactoside -> CoA + 6-Acetyl-beta-D-galactoside  (cytosol)

19. Acetyl-CoA:2-deoxystreptamine-antibiotic N3'-acetyltransferase, EC 2.3.1.81
   Acetyl-CoA + 2-Deoxystreptamine antibiotic -> CoA + N3'-Acetyl-2-deoxystreptamine antibiotic  (cytosol)

20. Acetyl-CoA:carbon-dioxide ligase (ADP-forming), EC 6.4.1.2
   Acetyl-CoA + Carboxybiotin-carboxyl-carrier protein -> Malonyl-CoA + Holo-[carboxylase]  (cytosol)

21. biotin-carboxyl-carrier-protein:carbon-dioxide ligase (ADP-forming), EC 6.3.4.14
   ATP + H2CO3 + Holo-[carboxylase] <-> ADP + Phosphate + H+ + Carboxybiotin-carboxyl-carrier protein  (cytosol)

22. D-glucose O-acetyltransferase, EC 2.3.1.79
   Acetyl-CoA + D-Glucose -> CoA + 6-Acetyl-D-glucose  (cytosol)

23. Spermidine acetyltransferase (N8), EC 2.3.1.57
   Acetyl-CoA + Spermidine -> CoA + H+ + N8-Acetylspermidine  (cytosol)

24. Spermidine acetyltransferase (spermine), EC 2.3.1.57
   2 Acetyl-CoA + Spermine -> 2 CoA + 2 H+ + N1,N12-Diacetylspermine  (cytosol)

25. L-Glutamate:ferredoxin oxidoreductase (transaminating), EC 1.4.7.1
   2 L-Glutamate + Oxidizedferredoxin <-> 2-Oxoglutarate + L-Glutamine + 2 H+ + Reducedferredoxin  (cytosol)

26. Oxalosuccinate:NADP+ oxidoreductase (decarboxylating), EC 1.1.1.42
   NADPH + CO2 + 2-Oxoglutarate -> NADP + 2 H+ + Oxalosuccinate  (cytosol)

27. 2-oxoglutarate synthase (rev), EC 1.2.7.3
   CO2 + H+ + Succinyl-CoA + Reducedferredoxin <-> CoA + 2-Oxoglutarate + Oxidizedferredoxin  (cytosol)

28. rxn11732, EC 1.1.1.95
   NADH + 2-Oxoglutarate + H+ -> NAD + 2-Hydroxyglutarate  (cytosol)

29. Reduced ferredoxin:H+ oxidoreductase, EC 1.12.7.2
   2 Oxidizedferredoxin + H2 -> 2 H+ + 2 Reducedferredoxin  (cytosol)

30. Ferredoxin:NADP+ oxidoreductase, EC 1.18.1.2
   NADP + H+ + Reducedferredoxin <-> NADPH + Oxidizedferredoxin  (cytosol)

31. 2-oxobutanoate:ferredoxin 2-oxidoreductase (CoA-propionylating), EC 1.2.7.1, 1.2.7.2
   CoA + 2-Oxobutyrate + Oxidizedferredoxin <-> CO2 + H+ + Propionyl-CoA + Reducedferredoxin  (cytosol)

32. 3-(indol-3-yl)pyruvate:ferredoxin oxidoreductase, EC 1.2.7.8
   CO2 + H+ + S-2-(Indol-3-yl)acetyl-CoA + Reducedferredoxin -> CoA + Indolepyruvate + Oxidizedferredoxin  (cytosol)

33. PDH2, EC 1.2.7.1
   CoA + Pyruvate + FMN + H+ -> CO2 + Acetyl-CoA + FMNH2  (cytosol)

34. TMDSf, EC 2.1.1.45
   5-10-Methylenetetrahydrofolate + dUMP + FMNH2 <-> FMN + Tetrahydrofolate + dTMP  (cytosol)

35. Hypothetical enzyme
   H2O + Pyruvate + Glyceraldehyde3-phosphate -> Phosphate + CO2 + 1-Deoxy-D-xylulose  (cytosol)

36. thiazole synthesis from xylulose
   L-Tyrosine + L-Cysteine + 1-Deoxy-D-xylulose -> H2O + CO2 + NH3 + Pyruvate + 2 H+ + 4-Methyl-5--2-hydroxyethyl-thiazole + 4-Hydroxy-benzylalcohol  (cytosol)

37. rxn90004, EC 2.7.1.40
   Pyruvate + dCTP <-> Phosphoenolpyruvate + dCDP  (cytosol)

38. UTP:pyruvate O2-phosphotransferase, EC 2.7.1.40
   UDP + Phosphoenolpyruvate -> Pyruvate + UTP  (cytosol)

39. rxn90005, EC 2.7.1.40
   Pyruvate + TTP <-> Phosphoenolpyruvate + dTDP  (cytosol)

40. ITP:pyruvate O2-phosphotransferase, EC 2.7.1.40
   Phosphoenolpyruvate + IDP -> Pyruvate + ITP  (cytosol)

41. ITP:D-fructose-6-phosphate 1-phosphotransferase, EC 2.7.1.11
   ITP + D-fructose-6-phosphate -> IDP + D-fructose-1,6-bisphosphate  (cytosol)

42. adentylate kinase (ITP), EC 2.7.4.3
   AMP + ITP <-> ADP + IDP  (cytosol)

43. ITP:Sedoheptulose 7-phosphate 1-phosphotransferase, EC 2.7.1.11
   ITP + Sedoheptulose7-phosphate -> IDP + Sedoheptulose 1,7-bisphosphate  (cytosol)

44. UTP:D-fructose-6-phosphate 1-phosphotransferase, EC 2.7.1.11
   UTP + D-fructose-6-phosphate -> UDP + D-fructose-1,6-bisphosphate  (cytosol)

45. UTP:Sedoheptulose 7-phosphate 1-phosphotransferase, EC 2.7.1.11
   UTP + Sedoheptulose7-phosphate -> UDP + Sedoheptulose 1,7-bisphosphate  (cytosol)

46. UDP-N-acetylglucosamine diphosphorylase, EC 2.7.7.23
   UTP + N-Acetyl-D-glucosamine1-phosphate <-> PPi + UDP-N-acetyl-D-galactosamine  (cytosol)

47. UDP-N-acetyl-D-galactosamine pyrophosphohydrolase (periplasm), EC 3.6.1.45
   H2O + UDP-N-acetyl-D-galactosamine -> UMP + N-Acetyl-D-galactosamine 1-phosphate  (cytosol)

48. UDPMurAc(oyl-L-Ala-D-gamma-Glu-L-Lys-D-Ala-D-Ala):undecaprenyl-, EC 2.7.8.13
   Undecaprenylphosphate + UDP-N-acetylmuramoyl-L-alanyl-D-glutamyl-L-lysyl-D-alanyl-D-alanine <-> UMP + N-acetylmuramoyl-L-alanyl-D-glutamyl-L-lysyl-D-alanyl-D-alanine-diphosphoundecaprenol  (cytosol)

49. UDP-N-acetylglucosamine-N-acetylmuramyl-(pentapeptide)pyrophosphoryl-undecaprenol N-acetylglucosamine transferase, EC 2.4.1.227
   UDP-N-acetylglucosamine + N-acetylmuramoyl-L-alanyl-D-glutamyl-L-lysyl-D-alanyl-D-alanine-diphosphoundecaprenol <-> UDP + Undecaprenyl-diphospho-N-acetylmuramoyl-(N-acetylglucosamine)-L-alanyl-D-glutamyl-L-lysyl-D-alanyl-D-alanine  (cytosol)

50. Undecaprenyl-diphospho-N-acetylmuramoyl-(N-acetylglucosamine)-, EC 6.3.1.2
   ATP + NH3 + Undecaprenyl-diphospho-N-acetylmuramoyl-(N-acetylglucosamine)-L-alanyl-D-glutamyl-L-lysyl-D-alanyl-D-alanine -> ADP + Phosphate + H+ + Undecaprenyl-diphospho-N-acetylmuramoyl-(N-acetylglucosamine)-L-alanyl-D-glutaminyl-L-lysyl-D-alanyl-D-alanine  (cytosol)

51. N-acetyl-D-galactosamine 1-phosphatase (periplasm), EC 3.1.3.10
   H2O + N-Acetyl-D-galactosamine 1-phosphate -> Phosphate + H+ + N-Acetyl-D-chondrosamine  (cytosol)

52. 4-hydroxy-benzyl-alcohol dehydrogenase
   NAD + 4-Hydroxy-benzylalcohol <-> NADH + H+ + p-Hydroxybenzaldehyde  (cytosol)

53. (S)-2-Aceto-2-hydroxybutanoate pyruvate-lyase (carboxylating), EC 2.2.1.6
   2-Oxobutyrate + 2-Hydroxyethyl-ThPP -> TPP + 2-Aceto-2-hydroxybutanoate  (cytosol)

54. D-xylulose-5-phosphate:thiamin diphosphate, EC 2.2.1.1, 2.2.1.3
   TPP + D-Xylulose5-phosphate <-> Glyceraldehyde3-phosphate + 2-(1,2-Dihydroxyethyl)-TPP  (cytosol)

55. D-Sedoheptulose-7-phosphate:thiamin diphosphate, EC 2.2.1.1
   TPP + Sedoheptulose7-phosphate <-> ribose-5-phosphate + 2-(1,2-Dihydroxyethyl)-TPP  (cytosol)

56. CTP:Sedoheptulose 7-phosphate 1-phosphotransferase, EC 2.7.1.11
   CTP + Sedoheptulose7-phosphate -> CDP + Sedoheptulose 1,7-bisphosphate  (cytosol)

57. CDP-diacylglycerol synthetase (n-C12:0), EC 2.7.7.41
   CTP + 1,2-didodecanoyl-sn-glycerol 3-phosphate <-> PPi + CDP-1,2-didodecanoylglycerol  (cytosol)

58. Phosphatidylglycerol synthase (n-C12:0), EC 2.7.8.5
   Glycerol-3-phosphate + CDP-1,2-didodecanoylglycerol <-> CMP + Phosphatidylglycerophosphate didodecanoyl  (cytosol)

59. Phosphatidylserine syntase (n-C12:0), EC 2.7.8.8
   L-Serine + CDP-1,2-didodecanoylglycerol -> CMP + H+ + phosphatidylserine didodecanoyl  (cytosol)

60. CDP-diacylglycerol synthetase (n-C14:0), EC 2.7.7.41
   CTP + 1,2-ditetradecanoyl-sn-glycerol 3-phosphate <-> PPi + CDP-1,2-ditetradecanoylglycerol  (cytosol)

61. Phosphatidylglycerol synthase (n-C14:0), EC 2.7.8.5
   Glycerol-3-phosphate + CDP-1,2-ditetradecanoylglycerol <-> CMP + Phosphatidylglycerophosphate ditetradecanoyl  (cytosol)

62. Phosphatidylserine syntase (n-C14:0), EC 2.7.8.8
   L-Serine + CDP-1,2-ditetradecanoylglycerol -> CMP + H+ + phosphatidylserine ditetradecanoyl  (cytosol)

63. CDP-diacylglycerol synthetase (n-C14:1), EC 2.7.7.41
   CTP + 1,2-ditetradec-7-enoyl-sn-glycerol 3-phosphate <-> PPi + CDP-1,2-ditetradec-7-enoylglycerol  (cytosol)

64. Phosphatidylglycerol synthase (n-C14:1), EC 2.7.8.5
   Glycerol-3-phosphate + CDP-1,2-ditetradec-7-enoylglycerol <-> CMP + Phosphatidylglycerophosphate ditetradec-7-enoyl  (cytosol)

65. Phosphatidylserine syntase (n-C14:1), EC 2.7.8.8
   L-Serine + CDP-1,2-ditetradec-7-enoylglycerol -> CMP + H+ + phosphatidylserine ditetradec-7-enoyl  (cytosol)

66. CDP-diacylglycerol synthetase (n-C16:0), EC 2.7.7.41
   CTP + 1,2-dihexadecanoyl-sn-glycerol 3-phosphate <-> PPi + CDP-1,2-dihexadecanoylglycerol  (cytosol)

67. Phosphatidylglycerol synthase (n-C16:0), EC 2.7.8.5
   Glycerol-3-phosphate + CDP-1,2-dihexadecanoylglycerol -> CMP + Phosphatidylglycerophosphate dihexadecanoyl  (cytosol)

68. Phosphatidylserine syntase (n-C16:0), EC 2.7.8.8
   L-Serine + CDP-1,2-dihexadecanoylglycerol -> CMP + H+ + phosphatidylserine dihexadecanoyl  (cytosol)

69. CDP-diacylglycerol synthetase (n-C16:1), EC 2.7.7.41
   CTP + 1,2-dihexadec-9-enoyl-sn-glycerol 3-phosphate <-> PPi + CDP-1,2-dihexadec-9-enoylglycerol  (cytosol)

70. Phosphatidylglycerol synthase (n-C16:1), EC 2.7.8.5
   Glycerol-3-phosphate + CDP-1,2-dihexadec-9-enoylglycerol <-> CMP + Phosphatidylglycerophosphate dihexadec-9-enoyl  (cytosol)

71. Phosphatidylserine syntase (n-C16:1), EC 2.7.8.8
   L-Serine + CDP-1,2-dihexadec-9-enoylglycerol -> CMP + H+ + phosphatidylserine dihexadec-9-enoyl  (cytosol)

72. CDP-diacylglycerol synthetase (n-C18:0), EC 2.7.7.41
   CTP + 1,2-dioctadecanoyl-sn-glycerol 3-phosphate <-> PPi + CDP-1,2-dioctadecanoylglycerol  (cytosol)

73. Phosphatidylglycerol synthase (n-C18:0), EC 2.7.8.5
   Glycerol-3-phosphate + CDP-1,2-dioctadecanoylglycerol <-> CMP + Phosphatidylglycerophosphate dioctadecanoyl  (cytosol)

74. Phosphatidylserine syntase (n-C18:0), EC 2.7.8.8
   L-Serine + CDP-1,2-dioctadecanoylglycerol -> CMP + H+ + phosphatidylserine dioctadecanoyl  (cytosol)

75. CDP-diacylglycerol synthetase (n-C18:1), EC 2.7.7.41
   CTP + 1,2-dioctadec-11-enoyl-sn-glycerol 3-phosphate <-> PPi + CDP-1,2-dioctadec-11-enoylglycerol  (cytosol)

76. Phosphatidylglycerol synthase (n-C18:1), EC 2.7.8.5
   Glycerol-3-phosphate + CDP-1,2-dioctadec-11-enoylglycerol <-> CMP + Phosphatidylglycerophosphate dioctadec-11-enoyl  (cytosol)

77. Phosphatidylserine syntase (n-C18:1), EC 2.7.8.8
   L-Serine + CDP-1,2-dioctadec-11-enoylglycerol -> CMP + H+ + phosphatidylserine dioctadec-11-enoyl  (cytosol)

78. ribonucleoside-triphosphate reductase (CTP) (flavodoxin)
   CTP + flavodoxin (reduced) <-> H2O + dCTP + flavodoxin (oxidized)  (cytosol)

79. flavodoxin reductase (NADPH), EC 1.18.1.2
   NADPH + H+ + flavodoxin (oxidized) <-> NADP + flavodoxin (reduced)  (cytosol)

80. ribonucleoside-triphosphate reductase (ATP) (flavodoxin)
   ATP + flavodoxin (reduced) <-> H2O + dATP + flavodoxin (oxidized)  (cytosol)

81. rxn90003, EC 2.7.2.3
   H+ + dATP + 3-Phosphoglycerate <-> dADP + 1,3-Bisphospho-D-glycerate  (cytosol)

82. rxn90002, EC 2.7.2.3
   H+ + 3-Phosphoglycerate + dGTP <-> 1,3-Bisphospho-D-glycerate + dGDP  (cytosol)

83. mevalonate kinase (ctp), EC 2.7.1.36
   CTP + Mevalonic acid -> CDP + 5-phosphomevalonate  (cytosol)

84. phosphopantothenate-cysteine ligase, EC 6.3.2.5
   CTP + L-Cysteine + 4-phosphopantothenate -> Phosphate + H+ + CDP + (R)-4'-Phosphopantothenoyl-L-cysteine  (cytosol)

85. isoheptadecanoyl-phosphatidate cytidylyltransferase, EC 2.7.7.41
   CTP + 1,2-diisoheptadecanoyl-sn-glycerol 3-phosphate <-> PPi + CDP-1,2-diisoheptadecanoylglycerol  (cytosol)

86. isoheptadecanoyl-CDPdiacylglycerol-serine O-phosphatidyltransferase, EC 2.7.8.8
   L-Serine + CDP-1,2-diisoheptadecanoylglycerol -> CMP + H+ + Diisoheptadecanoylphosphatidylserine  (cytosol)

87. isoheptadecanoyl-CDPdiacylglycerol:sn-glycerol-3-phosphate 3-phosphatidyltransferase, EC 2.7.8.5
   Glycerol-3-phosphate + CDP-1,2-diisoheptadecanoylglycerol -> CMP + Diisoheptadecanoylphosphatidylglycerophosphate  (cytosol)

88. anteisoheptadecanoyl-phosphatidate cytidylyltransferase, EC 2.7.7.41
   CTP + 1,2-dianteisoheptadecanoyl-sn-glycerol 3-phosphate <-> PPi + CDP-1,2-dianteisoheptadecanoylglycerol  (cytosol)

89. anteisoheptadecanoyl-CDPdiacylglycerol-serine O-phosphatidyltransferase, EC 2.7.8.8
   L-Serine + CDP-1,2-dianteisoheptadecanoylglycerol -> CMP + H+ + Dianteisoheptadecanoylphosphatidylserine  (cytosol)

90. anteisoheptadecanoyl-CDPdiacylglycerol:sn-glycerol-3-phosphate 3-phosphatidyltransferase, EC 2.7.8.5
   Glycerol-3-phosphate + CDP-1,2-dianteisoheptadecanoylglycerol -> CMP + Dianteisoheptadecanoylphosphatidylglycerophosphate  (cytosol)

91. isotetradecanoyl-phosphatidate cytidylyltransferase, EC 2.7.7.41
   CTP + 1,2-diisotetradecanoyl-sn-glycerol 3-phosphate <-> PPi + CDP-1,2-diisotetradecanoylglycerol  (cytosol)

92. isotetradecanoyl-CDPdiacylglycerol-serine O-phosphatidyltransferase, EC 2.7.8.8
   L-Serine + CDP-1,2-diisotetradecanoylglycerol -> CMP + H+ + Diisotetradecanoylphosphatidylserine  (cytosol)

93. isotetradecanoyl-CDPdiacylglycerol:sn-glycerol-3-phosphate 3-phosphatidyltransferase, EC 2.7.8.5
   Glycerol-3-phosphate + CDP-1,2-diisotetradecanoylglycerol -> CMP + Diisotetradecanoylphosphatidylglycerophosphate  (cytosol)

94. isopentadecanoyl-phosphatidate cytidylyltransferase, EC 2.7.7.41
   CTP + 1,2-diisopentadecanoyl-sn-glycerol 3-phosphate <-> PPi + CDP-1,2-diisopentadecanoylglycerol  (cytosol)

95. isopentadecanoyl-CDPdiacylglycerol-serine O-phosphatidyltransferase, EC 2.7.8.8
   L-Serine + CDP-1,2-diisopentadecanoylglycerol -> CMP + H+ + Diisopentadecanoylphosphatidylserine  (cytosol)

96. isopentadecanoyl-CDPdiacylglycerol:sn-glycerol-3-phosphate 3-phosphatidyltransferase, EC 2.7.8.5
   Glycerol-3-phosphate + CDP-1,2-diisopentadecanoylglycerol -> CMP + Diisopentadecanoylphosphatidylglycerophosphate  (cytosol)

97. anteisopentadecanoyl-phosphatidate cytidylyltransferase, EC 2.7.7.41
   CTP + 1,2-dianteisopentadecanoyl-sn-glycerol 3-phosphate <-> PPi + CDP-1,2-dianteisopentadecanoylglycerol  (cytosol)

98. anteisopentadecanoyl-CDPdiacylglycerol-serine O-phosphatidyltransferase, EC 2.7.8.8
   L-Serine + CDP-1,2-dianteisopentadecanoylglycerol -> CMP + H+ + Dianteisopentadecanoylphosphatidylserine  (cytosol)

99. anteisopentadecanoyl-CDPdiacylglycerol:sn-glycerol-3-phosphate 3-phosphatidyltransferase, EC 2.7.8.5
   Glycerol-3-phosphate + CDP-1,2-dianteisopentadecanoylglycerol -> CMP + Dianteisopentadecanoylphosphatidylglycerophosphate  (cytosol)

100. isohexadecanoyl-phosphatidate cytidylyltransferase, EC 2.7.7.41
   CTP + 1,2-diisohexadecanoyl-sn-glycerol 3-phosphate <-> PPi + CDP-1,2-diisohexadecanoylglycerol  (cytosol)

101. isohexadecanoyl-CDPdiacylglycerol-serine O-phosphatidyltransferase, EC 2.7.8.8
   L-Serine + CDP-1,2-diisohexadecanoylglycerol -> CMP + H+ + Diisohexadecanoylphosphatidylserine  (cytosol)

102. isohexadecanoyl-CDPdiacylglycerol:sn-glycerol-3-phosphate 3-phosphatidyltransferase, EC 2.7.8.5
   Glycerol-3-phosphate + CDP-1,2-diisohexadecanoylglycerol -> CMP + Diisohexadecanoylphosphatidylglycerophosphate  (cytosol)

103. Glycerophosphodiester glycerophosphohydrolase, EC 3.1.4.46
   H2O + Glycerophosphodiester -> Alcohol + Glycerol-3-phosphate  (cytosol)

104. G3POA_BS, EC 2.3.1.15
   Glycerol-3-phosphate + 0.1 Palmitoyl-CoA + 0.03 strcoa + 0.03 Myristoyl-CoA + 0.07 fa11coa + 0.17 fa12coa + 0.01 fa1coa + 0.2 fa3coa + 0.34 fa4coa + 0.05 fa6coa <-> CoA + 0.01 1ag3p_BS  (cytosol)

105. glycerol-3-phosphate O-acyltransferase, EC 2.3.1.15
   Glycerol-3-phosphate + 0.1 Palmitoyl-CoA + 0.03 strcoa + 0.03 Myristoyl-CoA + 0.07 Iso-C17:0 CoA + 0.17 Anteiso-C17:0 CoA + 0.01 Iso-C14:0 CoA + 0.2 Iso-C15:0 CoA + 0.34 Anteiso-C15:0 CoA + 0.05 Iso-C16:0 CoA <-> CoA + 0.01 1ag3p_BS  (cytosol)

106. glycerol-3-phosphate acyltransferase (C12:0), EC 2.3.1.15
   Glycerol-3-phosphate + Dodecanoyl-ACP -> ACP + 1-dodecanoyl-sn-glycerol 3-phosphate  (cytosol)

107. tetradecanoyl-ACP:[acyl-carrier-protein] transferase, EC 2.3.1.1
   CoA + Myristoyl-ACP <-> Myristoyl-CoA + ACP  (cytosol)

108. myristoyl-glycerol-3-phosphate O-acyltransferase, EC 2.3.1.15
   Glycerol-3-phosphate + Myristoyl-CoA -> CoA + 1-tetradecanoyl-sn-glycerol 3-phosphate  (cytosol)

109. 1-tetradecanoyl-sn-glycerol 3-phosphate O-acyltransferase (n-C14:0), EC 2.3.1.51
   Myristoyl-ACP + 1-tetradecanoyl-sn-glycerol 3-phosphate -> ACP + 1,2-ditetradecanoyl-sn-glycerol 3-phosphate  (cytosol)

110. 1-tetradec-7-enoyl-sn-glycerol 3-phosphate O-acyltransferase (n-C14:1), EC 2.3.1.51
   Tetradecenoyl-ACP + 1-tetradec-7-enoyl-sn-glycerol 3-phosphate <-> ACP + 1,2-ditetradec-7-enoyl-sn-glycerol 3-phosphate  (cytosol)

111. 1-octadec-7-enoyl-sn-glycerol 3-phosphate O-acyltransferase (n-C18:1), EC 2.3.1.51
   Octadecenoyl-ACP + 1-octadec-11-enoyl-sn-glycerol 3-phosphate <-> ACP + 1,2-dioctadec-11-enoyl-sn-glycerol 3-phosphate  (cytosol)

112. glycerol-3-phosphate acyltransferase (C14:1), EC 2.3.1.15
   Glycerol-3-phosphate + Tetradecenoyl-ACP <-> ACP + 1-tetradec-7-enoyl-sn-glycerol 3-phosphate  (cytosol)

113. glycerol-3-phosphate acyltransferase (C18:1), EC 2.3.1.15
   Glycerol-3-phosphate + Octadecenoyl-ACP <-> ACP + 1-octadec-11-enoyl-sn-glycerol 3-phosphate  (cytosol)

114. Lysophospholipase L1 (2-acylglycerophosphotidate, n-C18:1) (periplasm), EC 3.1.1.5
   H2O + 1-octadec-11-enoyl-sn-glycerol 3-phosphate -> H+ + Glycerol-3-phosphate + octadecenoate  (cytosol)

115. glycerol-3-phosphate acyltransferase (C14:0), EC 2.3.1.15
   Glycerol-3-phosphate + Myristoyl-ACP -> ACP + 1-tetradecanoyl-sn-glycerol 3-phosphate  (cytosol)

116. Lysophospholipase L1 (2-acylglycerophosphotidate, n-C14:0) (periplasm), EC 3.1.1.5
   H2O + 1-tetradecanoyl-sn-glycerol 3-phosphate -> H+ + Glycerol-3-phosphate + Myristic acid  (cytosol)

117. glycerol-3-phosphate acyltransferase (C16:0), EC 2.3.1.15
   Glycerol-3-phosphate + Palmitoyl-ACP -> ACP + 1-hexadecanoyl-sn-glycerol 3-phosphate  (cytosol)

118. 1-hexadecanoyl-sn-glycerol 3-phosphate O-acyltransferase (n-C16:0), EC 2.3.1.51
   Palmitoyl-ACP + 1-hexadecanoyl-sn-glycerol 3-phosphate -> ACP + 1,2-dihexadecanoyl-sn-glycerol 3-phosphate  (cytosol)

119. Lysophospholipase L1 (2-acylglycerophosphotidate, n-C16:0) (periplasm), EC 3.1.1.5
   H2O + 1-hexadecanoyl-sn-glycerol 3-phosphate -> H+ + Glycerol-3-phosphate + Palmitate  (cytosol)

120. glycerol-3-phosphate acyltransferase (C16:1), EC 2.3.1.15
   Glycerol-3-phosphate + Hexadecenoyl-ACP -> ACP + 1-hexadec-9-enoyl-sn-glycerol 3-phosphate  (cytosol)

121. 1-hexadec-7-enoyl-sn-glycerol 3-phosphate O-acyltransferase (n-C16:1), EC 2.3.1.51
   Hexadecenoyl-ACP + 1-hexadec-9-enoyl-sn-glycerol 3-phosphate -> ACP + 1,2-dihexadec-9-enoyl-sn-glycerol 3-phosphate  (cytosol)

122. Lysophospholipase L1 (2-acylglycerophosphotidate, n-C16:1) (periplasm), EC 3.1.1.5
   H2O + 1-hexadec-9-enoyl-sn-glycerol 3-phosphate -> H+ + Glycerol-3-phosphate + hexadecenoate  (cytosol)

123. glycerol-3-phosphate acyltransferase (C18:0), EC 2.3.1.15
   Glycerol-3-phosphate + Octadecanoyl-ACP -> ACP + 1-octadecanoyl-sn-glycerol 3-phosphate  (cytosol)

124. 1-octadecanoyl-sn-glycerol 3-phosphate O-acyltransferase (n-C18:0), EC 2.3.1.51
   Octadecanoyl-ACP + 1-octadecanoyl-sn-glycerol 3-phosphate -> ACP + 1,2-dioctadecanoyl-sn-glycerol 3-phosphate  (cytosol)

125. Lysophospholipase L1 (2-acylglycerophosphotidate, n-C18:0) (periplasm), EC 3.1.1.5
   H2O + 1-octadecanoyl-sn-glycerol 3-phosphate -> H+ + Glycerol-3-phosphate + ocdca  (cytosol)

126. palmitoyl-glycerol-3-phosphate O-acyltransferase, EC 2.3.1.15
   Glycerol-3-phosphate + Palmitoyl-CoA -> CoA + 1-hexadecanoyl-sn-glycerol 3-phosphate  (cytosol)

127. palmitoyl-1-acylglycerol-3-phosphate O-acyltransferase, EC 2.3.1.51
   Palmitoyl-CoA + 1-hexadecanoyl-sn-glycerol 3-phosphate -> CoA + 1,2-dihexadecanoyl-sn-glycerol 3-phosphate  (cytosol)

128. isoheptadecanoyl-glycerol-3-phosphate O-acyltransferase, EC 2.3.1.15
   Glycerol-3-phosphate + fa11coa -> CoA + 1-isoheptadecanoyl-sn-glycerol 3-phosphate  (cytosol)

129. isoheptadecanoyl-1-acylglycerol-3-phosphate O-acyltransferase, EC 2.3.1.51
   fa11coa + 1-isoheptadecanoyl-sn-glycerol 3-phosphate -> CoA + 1,2-diisoheptadecanoyl-sn-glycerol 3-phosphate  (cytosol)

130. anteisoheptadecanoyl-glycerol-3-phosphate O-acyltransferase, EC 2.3.1.15
   Glycerol-3-phosphate + fa12coa -> CoA + 1-anteisoheptadecanoyl-sn-glycerol 3-phosphate  (cytosol)

131. anteisoheptadecanoyl-1-acylglycerol-3-phosphate O-acyltransferase, EC 2.3.1.51
   fa12coa + 1-anteisoheptadecanoyl-sn-glycerol 3-phosphate -> CoA + 1,2-dianteisoheptadecanoyl-sn-glycerol 3-phosphate  (cytosol)

132. isotetradecanoyl-glycerol-3-phosphate O-acyltransferase, EC 2.3.1.15
   Glycerol-3-phosphate + fa1coa -> CoA + 1-isotetradecanoyl-sn-glycerol 3-phosphate  (cytosol)

133. isotetradecanoyl-1-acylglycerol-3-phosphate O-acyltransferase, EC 2.3.1.51
   fa1coa + 1-isotetradecanoyl-sn-glycerol 3-phosphate -> CoA + 1,2-diisotetradecanoyl-sn-glycerol 3-phosphate  (cytosol)

134. isopentadecanoyl-glycerol-3-phosphate O-acyltransferase, EC 2.3.1.15
   Glycerol-3-phosphate + fa3coa -> CoA + 1-isopentadecanoyl-sn-glycerol 3-phosphate  (cytosol)

135. isopentadecanoyl-1-acylglycerol-3-phosphate O-acyltransferase, EC 2.3.1.51
   fa3coa + 1-isopentadecanoyl-sn-glycerol 3-phosphate -> CoA + 1,2-diisopentadecanoyl-sn-glycerol 3-phosphate  (cytosol)

136. anteisopentadecanoyl-glycerol-3-phosphate O-acyltransferase, EC 2.3.1.15
   Glycerol-3-phosphate + fa4coa -> CoA + 1-anteisopentadecanoyl-sn-glycerol 3-phosphate  (cytosol)

137. anteisopentadecanoyl-1-acylglycerol-3-phosphate O-acyltransferase, EC 2.3.1.51
   fa4coa + 1-anteisopentadecanoyl-sn-glycerol 3-phosphate -> CoA + 1,2-dianteisopentadecanoyl-sn-glycerol 3-phosphate  (cytosol)

138. isohexadecanoyl-glycerol-3-phosphate O-acyltransferase, EC 2.3.1.15
   Glycerol-3-phosphate + fa6coa -> CoA + 1-isohexadecanoyl-sn-glycerol 3-phosphate  (cytosol)

139. isohexadecanoyl-1-acylglycerol-3-phosphate O-acyltransferase, EC 2.3.1.51
   fa6coa + 1-isohexadecanoyl-sn-glycerol 3-phosphate -> CoA + 1,2-diisohexadecanoyl-sn-glycerol 3-phosphate  (cytosol)

140. fatty-acid-CoA ligase (octadecanoate transport via vectoral Co-A coupling), EC 6.2.1.3
   ATP + CoA + H+ + ocdca -> PPi + AMP + strcoa  (cytosol)

141. stearoyl-1-acylglycerol-3-phosphate O-acyltransferase, EC 2.3.1.51
   strcoa + 1-octadecanoyl-sn-glycerol 3-phosphate -> CoA + 1,2-dioctadecanoyl-sn-glycerol 3-phosphate  (cytosol)

142. fatty-acid-CoA ligase (hexadecenoate transport via vectoral Co-A coupling), EC 6.2.1.3
   ATP + CoA + H+ + hexadecenoate -> PPi + AMP + Hexadecenoyl-CoA  (cytosol)

143. myristoyl-1-acylglycerol-3-phosphate O-acyltransferase, EC 2.3.1.51
   Myristoyl-CoA + 1-tetradecanoyl-sn-glycerol 3-phosphate -> CoA + 1,2-ditetradecanoyl-sn-glycerol 3-phosphate  (cytosol)

144. fatty-acid-CoA ligase (octadecenoate transport via vectoral Co-A coupling), EC 6.2.1.3
   ATP + CoA + H+ + octadecenoate -> PPi + AMP + Octadecenoyl-CoA  (cytosol)

145. Lysophospholipase L1 (2-acylglycerophosphotidate, n-C14:1) (periplasm), EC 3.1.1.5
   H2O + 1-tetradec-7-enoyl-sn-glycerol 3-phosphate -> H+ + Glycerol-3-phosphate + tetradecenoate  (cytosol)

146. fatty-acid-CoA ligase (tetradecenoate transport via vectoral Co-A coupling), EC 6.2.1.3
   ATP + CoA + H+ + tetradecenoate -> PPi + AMP + Tetradecenoyl-CoA  (cytosol)

147. 1-tetradecanoyl-sn-glycerol 3-phosphate O-acyltransferase (n-C12:0), EC 2.3.1.51
   Dodecanoyl-ACP + 1-dodecanoyl-sn-glycerol 3-phosphate -> ACP + 1,2-didodecanoyl-sn-glycerol 3-phosphate  (cytosol)

148. Lysophospholipase L1 (2-acylglycerophosphotidate, n-C12:0) (periplasm), EC 3.1.1.5
   H2O + 1-dodecanoyl-sn-glycerol 3-phosphate -> H+ + Glycerol-3-phosphate + ddca  (cytosol)

149. fatty-acid-CoA ligase (dodecanoate transport via vectoral Co-A coupling), EC 6.2.1.3
   ATP + CoA + H+ + ddca -> PPi + AMP + Lauroyl-CoA  (cytosol)

150. sn-Glycero-3-phospho-1-inositol glycerophosphohydrolase, EC 3.1.4.44, 3.1.4.46
   H2O + sn-glycero-3-Phospho-1-inositol -> Glycerol-3-phosphate + L-Inositol  (cytosol)

151. S-(5-deoxy-D-ribos-5-yl)-L-homocysteine homocysteine-lyase, EC 4.4.1.21
   H2O + S-Ribosylhomocysteine -> D-Ribose + Homocysteine  (cytosol)

152. citrate hydro-lyase, EC 4.2.1.3
   Citrate <-> Isocitrate  (cytosol)

153. Lactose 6-phosphate galactohydrolase, EC 3.2.1.23
   H2O + Lactose-6-phosphate -> Phosphate + H+ + LACT  (cytosol)

154. Lactose galactohydrolase, EC 3.2.1.108, 3.2.1.23
   H2O + LACT -> D-Glucose + Galactose  (cytosol)

155. Amylomaltase (maltohexaose), EC 2.4.1.25
   Maltose + Maltohexaose <-> D-Glucose + Maltoheptaose  (cytosol)

156. Glucokinase, EC 2.7.1.2
   ATP + D-Glucose -> ADP + beta-D-Glucose 6-phosphate  (cytosol)

157. ATP:kanamycin 3'-O-phosphotransferase, EC 2.7.1.95
   ATP + Kanamycin A -> ADP + Kanamycin 3'-phosphate  (cytosol)

158. ATP:streptomycin 3''-adenylyltransferase, EC 2.7.7.47
   ATP + Streptomycin -> PPi + 3''-Adenylylstreptomycin  (cytosol)

159. Purine nucleoside:orthophosphate ribosyltransferase, EC 2.4.2.1
   Phosphate + H+ + Nebularine <-> Purine + Ribose 1-phosphate  (cytosol)

160. Shikimate:NADP+ 5-oxidoreductase, EC 1.1.1.25
   NADPH + H+ + 5-Dehydroshikimate -> NADP + Shikimate  (cytosol)

161. 2-Acyl-sn-glycero-3-phosphocholine acylhydrolase, EC 3.1.1.5
   H2O + 3-Lysolecithin -> Carboxylic acid + H+ + Glycerophosphocholine  (cytosol)

162. dTDPglucose 4-epimerase, EC 5.1.3.2
   dTDPglucose <-> dTDP-galactose  (cytosol)

163. rxn02425
   H2O + L-methylmalonyl-CoA -> CoA + H+ + Methylmalonate  (cytosol)

164. Galactosylglycerol galactohydrolase, EC 3.2.1.23
   H2O + Galactosylglycerol -> Glycerol + Galactose  (cytosol)

165. (S,S)-Butane-2,3-diol:NAD+ oxidoreductase, EC 1.1.1.76
   NAD + (S,S)-2,3-Butanediol <-> NADH + H+ + (S)-Acetoin  (cytosol)

166. Digalactosylceramide galactohydrolase, EC 3.2.1.22
   H2O + Digalactosylceramide -> Galactose + Cerebroside  (cytosol)

167. N-Acetylmuramoyl-Ala amidohydrolase, EC 3.5.1.28
   H2O + N-Acetylmuramoyl-Ala <-> L-Alanine + N-Acetyl-D-muramoate  (cytosol)

168. N-Acetylmuramoyl-Ala amidohydrolase, EC 3.5.1.28
   H2O + N-Acetylmuramoyl-Ala <-> L-Alanine + N-Acetylmuramate  (cytosol)

169. Trihexosylceramide N-acetylhexosaminohydrolase, EC 3.2.1.52
   H2O + Globoside -> N-Acetyl-D-chondrosamine + Trihexosylceramide  (cytosol)

170. (S)-4-Amino-5-oxopentanoate:NADP+ 5-oxidoreductase, EC 1.2.1.41
   NADP + Phosphate + L-Glutamate1-semialdehyde <-> NADPH + L-Glutamyl 1-phosphate  (cytosol)

171. Androstan-3alpha,17beta-diol:NAD+ oxidoreductase, EC 1.1.1.53
   NADH + H+ + Androstanolone -> NAD + Androstan-3alpha,17beta-diol  (cytosol)

172. 1-(1-Alkenyl)-sn-glycero-3-phosphocholine acylhydrolase, EC 3.1.1.5
   H2O + 1-Alkenylglycerophosphocholine -> H+ + Glycerophosphocholine + Alkenate  (cytosol)

173. ATP:L-methione S-adenosyltransferase, EC 2.5.1.6
   H2O + ATP + Selenomethionine <-> Phosphate + PPi + Se-Adenosylselenomethionine  (cytosol)

174. rxn03282, EC 1.1.1.1
   NAD + 5beta-Cholestane-3alpha,7alpha,26-triol <-> NADH + H+ + 3alpha,7alpha-Dihydroxy-5beta-cholestan-26-al  (cytosol)

175. Se-Adenosylselenohomocysteine hydrolase, EC 3.3.1.1
   H2O + Se-Adenosylselenohomocysteine <-> Adenosine + Selenohomocysteine  (cytosol)

176. Bilirubin beta-diglucuronide glucuronosohydrolase, EC 3.2.1.31
   2 H2O + 4 H+ + Bilirubin-bisglucuronoside -> 2 Glucuronate + D-Urobilinogen  (cytosol)

177. Bilirubin beta-diglucuronide glucuronosohydrolase, EC 1.-.-.-, 3.2.1.31
   2 H2O + 6 H+ + Bilirubin-bisglucuronoside + Donor <-> 2 Glucuronate + D-Urobilinogen + Oxidized donor  (cytosol)

178. Undecaprenyl-diphospho-N-acetylmuramoyl-(N-acetylglucosamine)-, EC 6.3.1.2
   ATP + NH3 + Undecaprenyl-diphospho-N-acetylmuramoyl--N-acetylglucosamine-L-ala-D-glu-meso-2-6-diaminopimeloyl-D-ala-D-ala -> ADP + Phosphate + H+ + Undecaprenyl-diphospho-N-acetylmuramoyl-(N-acetylglucosamine)-L-alanyl-D-glutaminyl-meso-2,6-diaminopimeloyl-D-alanyl-D-alanine  (cytosol)